Organism: Chroicocephalus maculipennis. Proteins placed by automatic annotation (unreviewed entries).

Other members. Genes: Pcyt2 (CHRMAC_R05857, A0A7K5N734), Pisd (CHRMAC_R00636, A0A7K5NDM3)

Pathway: phosphatidylethanolamine biosynthesis (phospholipid metabolism) in Chroicocephalus maculipennis.
